Protein homeostasis > ubiquitin-proteasome system > ubiquitin-fold protein conjugation > SUMO conjugation (sumoylation)
Olea europaea, MapMan bin assignment (PLAZA 5.0)

Identifier: 19.2.2.2
Parent bin: Protein homeostasis > ubiquitin-proteasome system > ubiquitin-fold protein conjugation
Child terms with annotated genes: Protein homeostasis > ubiquitin-proteasome system > ubiquitin-fold protein conjugation > SUMO conjugation (sumoylation) > ubiquitin-fold protein (SUMO) (9); Protein homeostasis > ubiquitin-proteasome system > ubiquitin-fold protein conjugation > SUMO conjugation (sumoylation) > SUMO activating E1 heterodimer (3); Protein homeostasis > ubiquitin-proteasome system > ubiquitin-fold protein conjugation > SUMO conjugation (sumoylation) > SUMO conjugation E2 enzyme (SCE1) (3); Protein homeostasis > ubiquitin-proteasome system > ubiquitin-fold protein conjugation > SUMO conjugation (sumoylation) > SUMO E3 ligase activities (4); Protein homeostasis > ubiquitin-proteasome system > ubiquitin-fold protein conjugation > SUMO conjugation (sumoylation) > SUMO chain-forming-ligase E4 enzyme (PIAL) (1)

Protein homeostasis > ubiquitin-proteasome system > ubiquitin-fold protein conjugation > SUMO conjugation (sumoylation) > ubiquitin-fold protein (SUMO) (9):
- Oeu005996.1
- Oeu026392.1
- Oeu054303.1
- Oeu008006.1
- Oeu005521.1
- Oeu014300.2
- Oeu008005.1
- Oeu027684.2
- Oeu026391.1

Protein homeostasis > ubiquitin-proteasome system > ubiquitin-fold protein conjugation > SUMO conjugation (sumoylation) > SUMO activating E1 heterodimer (3):
Oeu041617.2, Oeu058090.2, Oeu061228.2

Protein homeostasis > ubiquitin-proteasome system > ubiquitin-fold protein conjugation > SUMO conjugation (sumoylation) > SUMO conjugation E2 enzyme (SCE1) (3):
Oeu009827.1 Oeu014812.1 Oeu049894.1

Protein homeostasis > ubiquitin-proteasome system > ubiquitin-fold protein conjugation > SUMO conjugation (sumoylation) > SUMO E3 ligase activities (4):
- Oeu044858.1
- Oeu002457.1
- Oeu005397.1
- Oeu035058.1

Protein homeostasis > ubiquitin-proteasome system > ubiquitin-fold protein conjugation > SUMO conjugation (sumoylation) > SUMO chain-forming-ligase E4 enzyme (PIAL) (1):
Oeu042365.1
